Chlorophyll biosynthesis in Gossypium tomentosum

Class: Porphyrin-containing compound metabolism. Proteins placed by automatic annotation (unreviewed entries).

Member: protochlorophyllide reductase (EC 1.3.1.33). Genes: ES332_D13G182000v1 (A0A5D2HYR0), ES332_D05G417700v1 (A0A5D2L6E9), ES332_D04G178700v1 (A0A5D2LI04), ES332_A04G037800v1 (A0A5D2QXE1), ES332_A04G139900v1 (A0A5D2QZJ7)
  chlorophyllide a + NADP(+) = protochlorophyllide a + NADPH + H(+) [RHEA:11132]
Member: magnesium chelatase (EC 6.6.1.1). Genes: ES332_D10G035700v1 (A0A5D2J089), ES332_D08G016100v1 (A0A5D2JPS3), ES332_D06G260900v1 (A0A5D2KNL6), ES332_A10G035900v1 (A0A5D2NKS5), ES332_A08G015500v1 (A0A5D2PAE1), ES332_A06G237800v1 (A0A5D2Q8G1)
  protoporphyrin IX + Mg(2+) + ATP + H2O = Mg-protoporphyrin IX + ADP + phosphate + 3 H(+) [RHEA:13961]
Member: glutamate-1-semialdehyde 2,1-aminomutase (EC 5.4.3.8). Genes: ES332_D07G058600v1 (A0A5D2K2Y9), ES332_D03G141600v1 (A0A5D2LR19), ES332_A07G056700v1 (A0A5D2PNJ6), ES332_A03G073700v1 (A0A5D2R3D5)
  (S)-4-amino-5-oxopentanoate = 5-aminolevulinate [RHEA:14265]
Member: isopentenyl-diphosphate Delta-isomerase (EC 5.3.3.2). Genes: ES332_D08G282500v1 (A0A5D2K0F8), ES332_A08G267500v1 (A0A5D2PMS9)
  isopentenyl diphosphate = dimethylallyl diphosphate [RHEA:23284]
Member: magnesium-protoporphyrin IX monomethyl ester (oxidative) cyclase (EC 1.14.13.81). Genes: ES332_D01G230500v1 (A0A5D2MCZ2), ES332_A01G228200v1 (A0A5D2RU45)
  Mg-protoporphyrin IX 13-monomethyl ester + 3 NADPH + 3 O2 + 2 H(+) = 3,8-divinyl protochlorophyllide a + 3 NADP(+) + 5 H2O [RHEA:33235]
Member: 3,8-divinyl protochlorophyllide a 8-vinyl-reductase (NADPH) (EC 1.3.1.75). Genes: ES332_D10G202700v1 (A0A5D2J8J9), ES332_A10G119800v1 (A0A5D2NPQ1)
  protochlorophyllide a + NADP(+) = 3,8-divinyl protochlorophyllide a + NADPH + H(+) [RHEA:48884]
